Polypeptide chain elongation in Acidithiobacillus ferridurans

Class: Protein biosynthesis. Proteins placed by automatic annotation (unreviewed entries).

Other members. Genes: efp (AFERRID_20860, A0A2Z6IJI9)
